A KEGG organism pathway
Organism: Drosophila willistoni (Eukaryotes > Animals > Insects > Diptera)
Genes are placed on KEGG's reference pathway by orthology. The organism may not use every step.

## Interactions and regulation (reference wiring, genes placed by orthology)
- Key: -> activation, -| inhibition, => induced expression, =| repressed expression, --- binding, -+- dissociation, ..> indirect effect, -/- lost interaction, ... state change.
- babo phosphorylates Smox
- the complex of EndoA/EndoB + Cbl --- Egfr group (Egfr, Sdr, 6639356 [FGFR2], 6647111 [IGF1R])
- the complex of lqf + Eps-15 --- Egfr group
- Cbl group (Cbl, Nedd4, Traf6, elgi, Smurf, Su(dx), 6639195 [RNF41], 6644065 [RNF41]) ubiquitinates Egfr group
- Vps45 --- Rbsn-5
- Rbsn-5 --- Past1
- Past1 --- Rip11
- Rip11 --- Rab11
- Vps60 --- Vps4
- Vps4 --- Vta1
- 6638786 [CHMP7] --- shrb
- shrb --- ALiX
- Chmp1 --- the complex of Vps4 + Vta1; Vps2/CHMP2B
- Hrs --- Stam
- Mvb12 --- ALiX

## Genes
- Arf51F (6638490): ADP-ribosylation factor 6 [K07941]
- PIP5K59B (6638185): phosphatidylinositol 4-phosphate 5-kinase type-1 alpha isoform X3 [K00889; EC 2.7.1.68]
- sktl (6652267): phosphatidylinositol 4-phosphate 5-kinase type-1 alpha [K00889; EC 2.7.1.68]
- Pld (6639777): phospholipase D2 isoform X1 [K01115; EC 3.1.4.4]
- shi (6649240): dynamin isoform X4 [K01528; EC 3.6.5.5]
- Clc (6638850): clathrin light chain [K04645]
- Chc (6648414): clathrin heavy chain isoform X2 [K04646]
- AP-2alpha (6643950): AP-2 complex subunit alpha [K11824]
- AP-2mu (6648154): AP-2 complex subunit mu [K11826]
- AP-2sigma (6651738): AP-2 complex subunit sigma [K11827]
- babo (6646288): TGF-beta receptor type-1 isoform X4 [K04674; EC 2.7.11.30]
- Sara (6638264): zinc finger FYVE domain-containing protein 9 [K04679]
- Smox (6649109): mothers against decapentaplegic homolog 3 [K23605]
- Egfr (6637989): epidermal growth factor receptor isoform X2 [K04361; EC 2.7.10.1]
- 6639356: fibroblast growth factor receptor homolog 2 [K05093; EC 2.7.10.1]
- 6647111: insulin-like receptor [K05087; EC 2.7.10.1]
- Sdr (6647336): insulin-like growth factor 1 receptor [K05087; EC 2.7.10.1]
- Cbl (6646101): E3 ubiquitin-protein ligase CBL-B-B [K04707; EC 2.3.2.27]
- EndoA (6649854): endophilin-A [K11247]
- EndoB (6639860): endophilin-B1 isoform X1 [K11248]
- Amph (6652379): myc box-dependent-interacting protein 1 isoform X1 [K12562]
- lqf (6639086): epsin-1 isoform X10 [K12471]
- Eps-15 (6639997): epidermal growth factor receptor substrate 15-like 1 isoform X2 [K12472]
- 124459732: protein spartin-like [K19366]
- 6647627: protein spartin [K19366]
- Nedd4 (6646088): E3 ubiquitin-protein ligase Nedd-4 isoform X7 [K10591; EC 2.3.2.26]
- Traf6 (6641099): TNF receptor-associated factor 6 [K03175; EC 2.3.2.27]
- 6639195: E3 ubiquitin-protein ligase NRDP1-like [K11981; EC 2.3.2.27]
- 6644065: E3 ubiquitin-protein ligase NRDP1 [K11981; EC 2.3.2.27]
- elgi (6646492): E3 ubiquitin-protein ligase NRDP1 [K11981; EC 2.3.2.27]
- Smurf (6637860): E3 ubiquitin-protein ligase Smurf1 [K04678; EC 2.3.2.26]
- Su(dx) (6642501): E3 ubiquitin-protein ligase Su(dx) [K05633; EC 2.3.2.26]
- 6641920: low density lipoprotein receptor adapter protein 1 [K12474]
- Dab (6639132): LOW QUALITY PROTEIN: protein disabled [K12475]
- Gprk1 (6640045): G protein-coupled receptor kinase 1 [K00910; EC 2.7.11.15]
- Gprk2 (6649829): G protein-coupled receptor kinase 2 [K08291; EC 2.7.11.16]
- krz (6646851): beta-arrestin-1 [K04439]
- WASp (6647887): neural Wiskott-Aldrich syndrome protein [K23612]
- Arp2 (6649237): actin-related protein 2 isoform X2 [K17260]
- Arp3 (6643152): actin-related protein 3 [K18584]
- Arpc1 (6641901): actin-related protein 2/3 complex subunit 1A-B [K05757]
- Arpc2 (6643690): actin-related protein 2/3 complex subunit 2 [K05758]
- Arpc3A (6651025): actin-related protein 2/3 complex subunit 3 [K05756]
- Arpc3B (6653119): actin-related protein 2/3 complex subunit 3 [K05756]
- Arpc4 (6642794): actin-related protein 2/3 complex subunit 4 [K05755]
- Arpc5 (6644449): actin-related protein 2/3 complex subunit 5 [K05754]
- 124459714: major heat shock 70 kDa protein Ab-like [K03283]
- 124462109: major heat shock 70 kDa protein Ba [K03283]
- 124462110: major heat shock 70 kDa protein Ba-like [K03283]
- Hsc70-1 (6642905): heat shock 70 kDa protein cognate 1 [K03283]
- Hsc70-4 (6647329): heat shock 70 kDa protein cognate 4 [K03283]
- Hsc70-2 (6647880): heat shock 70 kDa protein cognate 2 [K03283]
- 6647891: mitogen-activated protein kinase kinase kinase 7 [K03283]
- 6650370: major heat shock 70 kDa protein Ab-like [K03283]
- 6650372: major heat shock 70 kDa protein Ab [K03283]
- SWIP (6644844): WASH complex subunit 4 [K18465]
- Strump (6639069): WASH complex subunit homolog 5 [K18464]
- FAM21 (6640253): WASH complex subunit 2 [K18462]
- wash (6643328): WASH complex subunit 1 [K18461]
- CCDC53 (6642614): WASH complex subunit 3 [K18463]
- cpa (6652473): F-actin-capping protein subunit alpha [K10364]
- cpb (6642688): F-actin-capping protein subunit beta [K10365]
- Vps29 (6644462): vacuolar protein sorting-associated protein 29 [K18467]
- Vps26 (6644846): vacuolar protein sorting-associated protein 26 [K18466]
- Vps35 (6638467): vacuolar protein sorting-associated protein 35 isoform X2 [K18468]
- Snx3 (6651504): sorting nexin-12 [K17918]
- Usp8 (6647283): ubiquitin carboxyl-terminal hydrolase 8 isoform X1 [K11839; EC 3.4.19.12]
- 6651535: STAM-binding protein-like A [K11866; EC 3.4.19.12]
- Rab7 (6651525): ras-related protein Rab-7a [K07897; EC 3.6.5.2]
- Hrs (6644332): hepatocyte growth factor-regulated tyrosine kinase substrate [K12182]
- Stam (6651852): signal transducing adapter molecule 1 [K04705]
- TSG101 (6639401): tumor susceptibility gene 101 protein [K12183]
- Mvb12 (6652932): multivesicular body subunit 12A [K12186]
- Vps28 (6652189): vacuolar protein sorting-associated protein 28 homolog [K12184]
- Vsp37A (6644618): vacuolar protein sorting-associated protein 37C [K12185]
- Vps37B (6650354): vacuolar protein sorting-associated protein 37D [K12185]
- lsn (6650448): vacuolar-sorting protein SNF8 [K12188]
- Vps36 (6639030): vacuolar protein-sorting-associated protein 36 [K12190]
- Vps25 (6640002): vacuolar protein-sorting-associated protein 25 [K12189]
- Vps20 (6646237): charged multivesicular body protein 6-A [K12195]
- shrb (6652085): charged multivesicular body protein 4b [K12194]
- Vps24 (6647265): charged multivesicular body protein 3 [K12193]
- Vps2 (6650557): charged multivesicular body protein 2a [K12191]
- CHMP2B (6645718): charged multivesicular body protein 2b [K12192]
- 6638786: charged multivesicular body protein 7 [K15053]
- Vps4 (6652836): vacuolar protein sorting-associated protein 4 [K12196]
- Vta1 (6646425): vacuolar protein sorting-associated protein VTA1 homolog [K12199]
- Chmp1 (6645425): charged multivesicular body protein 1b [K12197]
- Vps60 (6645406): charged multivesicular body protein 5 [K12198]
- Ist1 (6645082): IST1 homolog isoform X1 [K19476]
- ALiX (6647021): programmed cell death 6-interacting protein [K12200]
- Lerp (6650131): cation-independent mannose-6-phosphate receptor isoform X1 [K06564]
- Snx1 (6644155): sorting nexin-2 [K17917]
- Snx6 (6642208): sorting nexin-6 isoform X1 [K17920]
- Src64B (6638649): tyrosine-protein kinase Src64B [K05704; EC 2.7.10.2]
- Rho1 (6652390): ras-like GTP-binding protein Rho1 [K04513]
- Rab5 (6641894): ras-related protein Rab-5B [K07888]
- Rbpn-5 (6652197): rab GTPase-binding effector protein 1 [K12480]
- Rbsn-5 (6641552): rabenosyn-5 [K12481]
- 6649834: RUN and FYVE domain-containing protein 2 isoform X5 [K12482]
- Past1 (6650665): EH domain-containing protein 1 isoform X1 [K12483]
- Vps45 (6647856): vacuolar protein sorting-associated protein 45 [K12479]
- Rab10 (6648624): ras-related protein Rab-10 [K07903]
- Rab8 (6638725): ras-related protein Rab-8A [K07901]
- Rab35 (6644643): ras-related protein Rab-35 [K07876]
- Rab11 (6651184): ras-related protein Rab-11A [K07904]
- Rip11 (6648884): trichohyalin isoform X1 [K12484]
- Khc (6638459): kinesin heavy chain [K10396; EC 5.6.1.3]
- nuf (6645680): putative uncharacterized protein DDB_G0285119 isoform X2 [K12485]
- baz (6648466): partitioning defective 3 homolog isoform X4 [K04237]
- par-6 (6644492): partitioning defective protein 6 [K06093]
- aPKC (6639934): atypical protein kinase C isoform X3 [K06069; EC 2.7.11.13]
- Cdc42 (6652889): cdc42 homolog [K04393]
- 6643410: stromal membrane-associated protein 1 [K12486]
- Git (6637927): ARF GTPase-activating protein Git [K12487]
- Asap (6652460): arfGAP with SH3 domain, ANK repeat and PH domain-containing protein isoform X2 [K12488]
- CenB1A (6650516): arf-GAP with coiled-coil, ANK repeat and PH domain-containing protein 2 isoform X2 [K12489]
- CenG1A (6642423): centaurin-gamma-1A isoform X1 [K12491]
- ArfGAP1 (6643130): ADP-ribosylation factor GTPase-activating protein 1 isoform X1 [K12492]
- ArfGAP3 (6639156): ADP-ribosylation factor GTPase-activating protein 2 isoform X1 [K12493]
- Efa6 (6647356): PH and SEC7 domain-containing protein isoform X1 [K12494]
- siz (6645365): IQ motif and SEC7 domain-containing protein 3 isoform X1 [K12495]
- step (6646701): cytohesin-1 isoform X2 [K18441]
- Sec71 (6644239): brefeldin A-inhibited guanine nucleotide-exchange protein 1 [K18442]
- garz (6643351): Golgi-specific brefeldin A-resistance guanine nucleotide exchange factor 1 isoform X1 [K18443]
- Arf79F (6645694): ADP-ribosylation factor 1 [K07937]
- Arf102F (6651324): ADP-ribosylation factor 2 [K07939]

The pathway described above: Endocytosis - Drosophila willistoni
KEGG pathway dwi04144
Class: Cellular Processes > Transport and catabolism

Endocytosis is a mechanism for cells to remove ligands, nutrients, and plasma membrane (PM) proteins, and lipids from the cell surface, bringing them into the cell interior. Transmembrane proteins entering through clathrin-dependent endocytosis (CDE) have sequences in their cytoplasmic domains that bind to the APs (adaptor-related protein complexes) and enable their rapid removal from the PM. In addition to APs and clathrin, there are numerous accessory proteins including dynamin. Depending on the various proteins that enter the endosome membrane, these cargoes are sorted to distinct destinations. Some cargoes, such as nutrient receptors, are recycled back to the PM. Ubiquitylated membrane proteins, such as activated growth-factor receptors, are sorted into intraluminal vesicles and eventually end up in the lysosome lumen via multivesicular endosomes (MVEs). There are distinct mechanisms of clathrin-independent endocytosis (CIE) depending upon the cargo and the cell type.
